MapMan bin: Amino acid metabolism > biosynthesis > serine family > glycine > serine hydroxymethyltransferase (SHM)
Species: Oryza sativa ssp. indica
Database: MapMan bin assignment (PLAZA 5.0)
Identifier: 4.1.4.3.1
Parent bin: Amino acid metabolism > biosynthesis > serine family > glycine

Genes assigned to this bin (4):
- OsR498G1120081300.01
- OsR498G0102433100.01
- OsR498G0510892600.01
- OsR498G1221374800.01
